Organism: Bombus bifarius. Proteins placed by automatic annotation (unreviewed entries).

Member: molybdopterin synthase (EC 2.8.1.12). Genes: LOC117207598 (A0A6P8M782)
  2 [molybdopterin-synthase sulfur-carrier protein]-C-terminal-Gly-aminoethanethioate + cyclic pyranopterin phosphate + H2O = molybdopterin + 2 [molybdopterin-synthase sulfur-carrier protein]-C-terminal Gly-Gly + 2 H(+) [RHEA:26333]
Member: molybdopterin molybdotransferase (EC 2.10.1.1); molybdopterin adenylyltransferase (EC 2.7.7.75). Genes: LOC117211000 (A0A6P8MPZ9)
  adenylyl-molybdopterin + molybdate = Mo-molybdopterin + AMP + H(+) [RHEA:35047]
  molybdopterin + ATP + H(+) = adenylyl-molybdopterin + diphosphate [RHEA:31331]
Member: cyclic pyranopterin monophosphate synthase (EC 4.6.1.17); GTP 3',8-cyclase (EC 4.1.99.22). Genes: LOC117212243 (A0A6P8MG00)
  (8S)-3',8-cyclo-7,8-dihydroguanosine 5'-triphosphate = cyclic pyranopterin phosphate + diphosphate [RHEA:49580]
  GTP + AH2 + S-adenosyl-L-methionine = (8S)-3',8-cyclo-7,8-dihydroguanosine 5'-triphosphate + 5'-deoxyadenosine + L-methionine + A + H(+) [RHEA:49576]
Other members. Genes: LOC117207619 (A0A6P8LSN1)

Pathway: molybdopterin biosynthesis (cofactor biosynthesis) in Bombus bifarius.
